Dph7
Organism: Rattus norvegicus (translated from human by orthology)
Evidence: text mining, prediction, high-throughput screens or automatic expansion of pathway diagrams; not curated as such by hand
Identifier: D4A1S8

Text-mined or predicted regulation:
Transcription factors without a cited paper, each regulates transcription of Dph7: A0A8I5ZMQ8 [ENCODE-proximal, PAZAR, DoRothEA confidence D]; A6JL60 [ENCODE-proximal]; E2f4, Egr1, Ets1, Foxp1, Tfap2c [PAZAR, DoRothEA confidence D]; Nr2c2, Srebf2 [ReMap, DoRothEA confidence D]